Alanine and aspartate metabolism in Proteus vulgaris KCTC 2579
Subsystem of AGORA2 Proteus vulgaris KCTC 2579, a genome-scale metabolic model of Proteus vulgaris KCTC 2579, version 2.01. It holds 9 reactions and 12 genes.
Reactions are grouped by the subsystem they have in other AGORA2 strains.

- L-alanine <=> D-alanine in the cytoplasm. Alanine Racemase (EC 5.1.1.1), encoded by Proteus_vulgaris_KCTC_2579__.RAST.CDS.2683 or Proteus_vulgaris_KCTC_2579__.RAST.CDS.520 or Proteus_vulgaris_KCTC_2579__.RAST.CDS.146.
- 2 D-alanine + ATP => ADP + D-Alanyl-D-alanine + H+ + phosphate in the cytoplasm. D-alanine--D-alanine ligase (EC 6.3.2.4), no gene assigned.
- D-alanine + FAD + H2O => FADH2 + Ammonium + Pyruvate in the cytoplasm. D-Amino acid dehydrogenase (EC 1.4.99.1), encoded by Proteus_vulgaris_KCTC_2579__.RAST.CDS.519.
- N(omega)-(L-Arginino)succinate <=> L-arginine + Fumarate in the cytoplasm. Argininosuccinate Lyase (EC 4.3.2.1), encoded by Proteus_vulgaris_KCTC_2579__.RAST.CDS.3146.
- L-aspartate + ATP + L-citrulline => AMP + N(omega)-(L-Arginino)succinate + H+ + Diphosphate in the cytoplasm. Argininosuccinate Synthase (EC 6.3.4.5), encoded by Proteus_vulgaris_KCTC_2579__.RAST.CDS.3145.
- L-aspartate + ATP + Ammonium => AMP + L-asparagine + H+ + Diphosphate in the cytoplasm. asparagine synthetase (EC 6.3.1.1), encoded by Proteus_vulgaris_KCTC_2579__.RAST.CDS.2959.
- L-asparagine + H2O => L-aspartate + Ammonium in the cytoplasm. L-Asparagine Amidohydrolase / Cyanoamino Acid Metabolism / Nitrogen Metabolism Ec:3.5.1.1 Ec:3.5.1.38, encoded by Proteus_vulgaris_KCTC_2579__.RAST.CDS.1343.
- L-aspartate => Fumarate + Ammonium in the cytoplasm. L-aspartase (EC 4.3.1.1), encoded by Proteus_vulgaris_KCTC_2579__.RAST.CDS.2561.
- 2-Oxoglutarate + L-aspartate <=> L-glutamate + Oxaloacetate in the cytoplasm. Aspartate Transaminase (EC 2.6.1.1), encoded by Proteus_vulgaris_KCTC_2579__.RAST.CDS.3030 or Proteus_vulgaris_KCTC_2579__.RAST.CDS.1321 or Proteus_vulgaris_KCTC_2579__.RAST.CDS.808.